# Plac9
Organism: Rattus norvegicus (translated from human by orthology)
Evidence: text mining, prediction, high-throughput screens or automatic expansion of pathway diagrams; not curated as such by hand
Identifier: D4A4Q7

Text-mined or predicted regulation:
Transcription factors without a cited paper, each regulates transcription of Plac9: A0A8I5ZMQ8, Egr1, Tfap2c [PAZAR, DoRothEA confidence D]; Pax6 [ReMap, DoRothEA confidence D]